UDP-N-acetyl-alpha-D-glucosamine biosynthesis in Lynx pardinus

Class: Nucleotide-sugar biosynthesis. Proteins placed by automatic annotation (unreviewed entries).

Sub-pathway: N-acetyl-alpha-D-glucosamine 1-phosphate from alpha-D-glucosamine 6-phosphate (route I)
Step 1 of 2: glucosamine-phosphate N-acetyltransferase (EC 2.3.1.4). Genes: LYPA_23C009655 (A0A485MKT1)
  D-glucosamine 6-phosphate + acetyl-CoA = N-acetyl-D-glucosamine 6-phosphate + CoA + H(+) [RHEA:10292]
Step 2 of 2: phosphoacetylglucosamine mutase (EC 5.4.2.3). Genes: LYPA_23C013331 (A0A485NZ13)
  N-acetyl-alpha-D-glucosamine 1-phosphate = N-acetyl-D-glucosamine 6-phosphate [RHEA:23804]

Sub-pathway: alpha-D-glucosamine 6-phosphate from D-fructose 6-phosphate
Step 1 of 1: glucosamine-6-phosphate deaminase (EC 3.5.99.6). Genes: LYPA_23C012513 (A0A485MIK3), LYPA_23C002085 (A0A485MNW9)
  alpha-D-glucosamine 6-phosphate + H2O = beta-D-fructose 6-phosphate + NH4(+) [RHEA:12172]
Step 1 of 1: glutamine--fructose-6-phosphate transaminase (isomerizing) (EC 2.6.1.16). Genes: LYPA_23C011537 (A0A485MFE1), LYPA_23C003050 (A0A485PLE5)
  D-fructose 6-phosphate + L-glutamine = D-glucosamine 6-phosphate + L-glutamate [RHEA:13237]
